# Basal transcription factors - Camelina sativa (false flax)
KEGG pathway csat03022
Organism: Camelina sativa (false flax) (Eukaryotes > Plants > Eudicots > Mustard family)
Derived from the reference map by orthology, which does not show that the pathway is active here.
Class: Genetic Information Processing > Transcription

Genes:
  104701261: cyclin-dependent kinase D-2-like [K02202; EC 2.7.11.22, 2.7.11.23]
  104702070: cyclin-dependent kinase D-1-like [K02202; EC 2.7.11.22, 2.7.11.23]
  104712986: cyclin-dependent kinase D-1 [K02202; EC 2.7.11.22, 2.7.11.23]
  104743371: cyclin-dependent kinase D-3-like [K02202; EC 2.7.11.22, 2.7.11.23]
  104750456: cyclin-dependent kinase D-2-like [K02202; EC 2.7.11.22, 2.7.11.23]
  104751225: cyclin-dependent kinase D-1-like [K02202; EC 2.7.11.22, 2.7.11.23]
  CDKD1;3 (104756137): cyclin-dependent kinase D-3 [K02202; EC 2.7.11.22, 2.7.11.23]
  104773437: cyclin-dependent kinase D-2 [K02202; EC 2.7.11.22, 2.7.11.23]
  104775913: cyclin-dependent kinase D-3-like [K02202; EC 2.7.11.22, 2.7.11.23]
  104707616: TATA-box-binding protein 2-like [K03120]
  104742989: TATA-box-binding protein 2-like [K03120]
  TBP1 (104745596): TATA-box-binding protein 1 [K03120]
  104758831: TATA-box-binding protein 2-like [K03120]
  104758832: TATA-box-binding protein 2 [K03120]
  104765131: TATA-box-binding protein 1 isoform X1 [K03120]
  104777939: TATA-box-binding protein 1 [K03120]
  104778417: TATA-box-binding protein 2-like isoform X1 [K03120]
  104778419: TATA-box-binding protein 2-like [K03120]
  104779375: TATA-box-binding protein 2-like [K03120]
  104721108: plant-specific TFIIB-related protein 1 isoform X1 [K03124]
  104781641: uncharacterized protein LOC104781641 [K03124]
  104705545: transcription initiation factor TFIID subunit 1b-like [K03125; EC 2.3.1.48, 2.7.11.1]
  104743734: transcription initiation factor TFIID subunit 1 [K03125; EC 2.3.1.48, 2.7.11.1]
  104746292: LOW QUALITY PROTEIN: transcription initiation factor TFIID subunit 1b-like [K03125; EC 2.3.1.48, 2.7.11.1]
  104759631: transcription initiation factor TFIID subunit 1-like [K03125; EC 2.3.1.48, 2.7.11.1]
  104765771: LOW QUALITY PROTEIN: transcription initiation factor TFIID subunit 1b [K03125; EC 2.3.1.48, 2.7.11.1]
  104777303: transcription initiation factor TFIID subunit 1-like isoform X1 [K03125; EC 2.3.1.48, 2.7.11.1]
  104779042: transcription initiation factor TFIID subunit 1-like [K03125; EC 2.3.1.48, 2.7.11.1]
  104740438: transcription initiation factor TFIID subunit 12b-like isoform X1 [K03126]
  104745184: transcription initiation factor TFIID subunit 12-like [K03126]
  104756074: transcription initiation factor TFIID subunit 12b [K03126]
  104759057: transcription initiation factor TFIID subunit 12 [K03126]
  104764703: transcription initiation factor TFIID subunit 12 [K03126]
  104775853: transcription initiation factor TFIID subunit 12b-like [K03126]
  104702098: transcription initiation factor TFIID subunit 2-like [K03128]
  104713019: transcription initiation factor TFIID subunit 2 [K03128]
  104725159: transcription initiation factor TFIID subunit 4b [K03129]
  104741377: transcription initiation factor TFIID subunit 4-like isoform X1 [K03129]
  104772745: transcription initiation factor TFIID subunit 4b-like [K03129]
  104776823: transcription initiation factor TFIID subunit 4-like isoform X1 [K03129]
  104736532: transcription initiation factor TFIID subunit 5-like [K03130]
  104770988: transcription initiation factor TFIID subunit 5 [K03130]
  104739025: transcription initiation factor TFIID subunit 6 [K03131]
  104754638: transcription initiation factor TFIID subunit 6-like [K03131]
  104758915: transcription initiation factor TFIID subunit 6b [K03131]
  104762771: transcription initiation factor TFIID subunit 6-like [K03131]
  104778493: transcription initiation factor TFIID subunit 6b [K03131]
  104742970: transcription initiation factor TFIID subunit 7 [K03132]
  104758810: transcription initiation factor TFIID subunit 7-like [K03132]
  104726060: transcription initiation factor TFIID subunit 9-like [K03133]
  104732015: transcription initiation factor TFIID subunit 9-like isoform X1 [K03133]
  104742934: transcription initiation factor TFIID subunit 9-like [K03133]
  104758763: transcription initiation factor TFIID subunit 9-like [K03133]
  104761543: LOW QUALITY PROTEIN: transcription initiation factor TFIID subunit 9 [K03133]
  109124861: transcription initiation factor TFIID subunit 9 [K03133]
  104717017: transcription initiation factor TFIID subunit 10 isoform X2 [K03134]
  104721667: transcription initiation factor TFIID subunit 10 isoform X1 [K03134]
  104730125: transcription initiation factor TFIID subunit 10 [K03134]
  104718287: transcription initiation factor TFIID subunit 11 [K03135]
  104727886: uncharacterized protein LOC104727886 [K03136]
  104731497: general transcription factor IIE subunit 1-like [K03136]
  104738822: general transcription factor IIE subunit 1-like isoform X1 [K03136]
  104707561: transcription initiation factor IIF subunit alpha-like isoform X2 [K03138]
  104702300: transcription initiation factor IIF subunit beta [K03139; EC 5.6.2.-]
  104744181: probable RNA polymerase II transcription factor B subunit 1-1 [K03141]
  104754555: probable RNA polymerase II transcription factor B subunit 1-1 isoform X1 [K03141]
  104723402: RNA polymerase II transcription factor B subunit 2-like [K03144]
  104730221: uncharacterized protein LOC104730221 isoform X1 [K10842]
